# External stimuli response > light > UV-A/blue light > phototropin-mediated photoperception > phototropin signalling factor (RPT2)

Organism: Davidia involucrata
Source: MapMan bin assignment (PLAZA 5.0)

Genes assigned to this bin (1):
- Dinv12290

Identifier: 26.1.2.2.4
Parent bin: External stimuli response > light > UV-A/blue light > phototropin-mediated photoperception
